MapMan bin: Cytoskeleton organisation > microtubular network > Kinesin microtubule-based motor protein activities
Species: Trifolium pratense
Database: MapMan bin assignment (PLAZA 5.0)
Identifier: 20.1.3
Parent bin: Cytoskeleton organisation > microtubular network
Child terms with annotated genes: Cytoskeleton organisation > microtubular network > Kinesin microtubule-based motor protein activities > motor protein (Kinesin-12) (6); Cytoskeleton organisation > microtubular network > Kinesin microtubule-based motor protein activities > motor protein (Kinesin-13) (4); Cytoskeleton organisation > microtubular network > Kinesin microtubule-based motor protein activities > motor protein (Kinesin-14) (18); Cytoskeleton organisation > microtubular network > Kinesin microtubule-based motor protein activities > motor protein (Kinesin-U) (2); Cytoskeleton organisation > microtubular network > Kinesin microtubule-based motor protein activities > motor protein (Kinesin-4) (6); Cytoskeleton organisation > microtubular network > Kinesin microtubule-based motor protein activities > motor protein (Kinesin-5) (4); Cytoskeleton organisation > microtubular network > Kinesin microtubule-based motor protein activities > motor protein (Kinesin-6) (1); Cytoskeleton organisation > microtubular network > Kinesin microtubule-based motor protein activities > motor protein (Kinesin-7) (9); Cytoskeleton organisation > microtubular network > Kinesin microtubule-based motor protein activities > motor protein (Kinesin-8) (1); Cytoskeleton organisation > microtubular network > Kinesin microtubule-based motor protein activities > motor protein (Kinesin-10) (3)

Cytoskeleton organisation > microtubular network > Kinesin microtubule-based motor protein activities > motor protein (Kinesin-12) (6):
- TPR.G11836
- TPR.G12513
- TPR.G18094
- TPR.G1901
- TPR.G31722
- TPR.G4215

Cytoskeleton organisation > microtubular network > Kinesin microtubule-based motor protein activities > motor protein (Kinesin-13) (4):
TPR.G13700, TPR.G23002, TPR.G3224, TPR.G37194

Cytoskeleton organisation > microtubular network > Kinesin microtubule-based motor protein activities > motor protein (Kinesin-14) (18):
- TPR.G32706
- TPR.G27941
- TPR.G36732
- TPR.G14268
- TPR.G9609
- TPR.G33983
- TPR.G17948
- TPR.G12809
- TPR.G18240
- TPR.G14602
- TPR.G33746
- TPR.G33202
- TPR.G1608
- TPR.G1294
- TPR.G17736
- TPR.G25906
- TPR.G32663
- TPR.G13913

Cytoskeleton organisation > microtubular network > Kinesin microtubule-based motor protein activities > motor protein (Kinesin-U) (2):
- TPR.G19561
- TPR.G26941

Cytoskeleton organisation > microtubular network > Kinesin microtubule-based motor protein activities > motor protein (Kinesin-4) (6):
- TPR.G14586
- TPR.G28760
- TPR.G34715
- TPR.G3751
- TPR.G4421
- TPR.G6308

Cytoskeleton organisation > microtubular network > Kinesin microtubule-based motor protein activities > motor protein (Kinesin-5) (4):
TPR.G23361, TPR.G23077, TPR.G14773, TPR.G11605

Cytoskeleton organisation > microtubular network > Kinesin microtubule-based motor protein activities > motor protein (Kinesin-6) (1):
- TPR.G34552

Cytoskeleton organisation > microtubular network > Kinesin microtubule-based motor protein activities > motor protein (Kinesin-7) (9):
TPR.G30290 TPR.G2588 TPR.G13004 TPR.G22383 TPR.G2343 TPR.G29484 TPR.G30046 TPR.G16212 TPR.G32177

Cytoskeleton organisation > microtubular network > Kinesin microtubule-based motor protein activities > motor protein (Kinesin-8) (1):
TPR.G2787

Cytoskeleton organisation > microtubular network > Kinesin microtubule-based motor protein activities > motor protein (Kinesin-10) (3):
TPR.G10071 TPR.G40034 TPR.G8149
